# Aminoacyl-tRNA biosynthesis - Mycobacterium simiae
KEGG pathway msim00970
Organism: Mycobacterium simiae (Prokaryotes > Bacteria > Actinomycetota > Mycobacterium)
Projected from a reference pathway through KEGG orthologs, so not all of it need apply to this organism.
Class: Genetic Information Processing > Translation

Reactions
- L-Tyrosine => L-Tyrosyl-tRNA(Tyr). ATP + L-Tyrosine + tRNA(Tyr) <=> AMP + Diphosphate + L-Tyrosyl-tRNA(Tyr) (R02918, EC 6.1.1.1). Catalysed by tyrosyl-tRNA synthetase: tyrS (MSIM_54140).
- L-Alanine => L-Alanyl-tRNA. ATP + L-Alanine + tRNA(Ala) <=> AMP + Diphosphate + L-Alanyl-tRNA (R03038, EC 6.1.1.7). Catalysed by alanyl-tRNA synthetase: alaS (MSIM_03340).
- L-Arginine => L-Arginyl-tRNA(Arg). ATP + L-Arginine + tRNA(Arg) <=> AMP + Diphosphate + L-Arginyl-tRNA(Arg) (R03646, EC 6.1.1.19). Catalysed by arginyl-tRNA synthetase: argS (MSIM_39590).
- L-Asparaginyl-tRNA(Asn) => L-Aspartyl-tRNA(Asn). L-Asparaginyl-tRNA(Asn) + L-Glutamate + Orthophosphate + ADP <=> L-Aspartyl-tRNA(Asn) + L-Glutamine + ATP + H2O (R04212, EC 6.3.5.6). Catalysed by aspartyl-tRNA(Asn)/glutamyl-tRNA(Gln) amidotransferase subunit A: MSIM_03070, gatA_1 (MSIM_08390); aspartyl-tRNA(Asn)/glutamyl-tRNA(Gln) amidotransferase subunit B: gatB (MSIM_08360); aspartyl-tRNA(Asn)/glutamyl-tRNA(Gln) amidotransferase subunit C: gatC (MSIM_08400).
- L-Cysteine => L-Cysteinyl-tRNA(Cys). ATP + L-Cysteine + tRNA(Cys) <=> AMP + Diphosphate + L-Cysteinyl-tRNA(Cys) (R03650, EC 6.1.1.16). Catalysed by cysteinyl-tRNA synthetase: cysS (MSIM_28890).
- Glutaminyl-tRNA => L-Glutamyl-tRNA(Gln). Glutaminyl-tRNA + L-Glutamate + Orthophosphate + ADP <=> L-Glutamyl-tRNA(Gln) + L-Glutamine + ATP + H2O (R03905, EC 6.3.5.7). Catalysed by aspartyl-tRNA(Asn)/glutamyl-tRNA(Gln) amidotransferase subunit A: MSIM_03070, gatA_1; aspartyl-tRNA(Asn)/glutamyl-tRNA(Gln) amidotransferase subunit B: gatB; aspartyl-tRNA(Asn)/glutamyl-tRNA(Gln) amidotransferase subunit C: gatC.
- Glycine => Glycyl-tRNA(Gly). ATP + Glycine + tRNA(Gly) <=> AMP + Diphosphate + Glycyl-tRNA(Gly) (R03654, EC 6.1.1.14). Catalysed by glycyl-tRNA synthetase: glyQS (MSIM_42880).
- L-Histidine => L-Histidyl-tRNA(His). ATP + L-Histidine + tRNA(His) <=> AMP + Diphosphate + L-Histidyl-tRNA(His) (R03655, EC 6.1.1.21). Catalysed by histidyl-tRNA synthetase: hisS (MSIM_03810).
- L-Isoleucine => L-Isoleucyl-tRNA(Ile). ATP + L-Isoleucine + tRNA(Ile) <=> AMP + Diphosphate + L-Isoleucyl-tRNA(Ile) (R03656, EC 6.1.1.5). Catalysed by isoleucyl-tRNA synthetase: ileS (MSIM_01490).
- L-Leucine => L-Leucyl-tRNA. ATP + L-Leucine + tRNA(Leu) <=> AMP + Diphosphate + L-Leucyl-tRNA (R03657, EC 6.1.1.4). Catalysed by leucyl-tRNA synthetase: leuS (MSIM_24480).
- L-Lysine => L-Lysyl-tRNA. ATP + L-Lysine + tRNA(Lys) <=> AMP + Diphosphate + L-Lysyl-tRNA (R03658, EC 6.1.1.6). Catalysed by lysyl-tRNA synthetase, class II: lysX (MSIM_00380), lysS1 (MSIM_28690).
- L-Methionine => L-Methionyl-tRNA. ATP + L-Methionine + tRNA(Met) <=> AMP + Diphosphate + L-Methionyl-tRNA (R03659, EC 6.1.1.10). Catalysed by methionyl-tRNA synthetase: metG (MSIM_36400).
- L-Methionyl-tRNA + 10-Formyltetrahydrofolate <=> Tetrahydrofolate + N-Formylmethionyl-tRNA (R03940, EC 2.1.2.9). Catalysed by methionyl-tRNA formyltransferase: fmt (MSIM_02640), MSIM_11830.
- L-Phenylalanine => L-Phenylalanyl-tRNA(Phe). ATP + L-Phenylalanine + tRNA(Phe) <=> AMP + Diphosphate + L-Phenylalanyl-tRNA(Phe) (R03660, EC 6.1.1.20). Catalysed by phenylalanyl-tRNA synthetase alpha chain: pheS (MSIM_00300); phenylalanyl-tRNA synthetase beta chain: pheT (MSIM_00290).
- L-Proline => L-Prolyl-tRNA(Pro). ATP + L-Proline + tRNA(Pro) <=> AMP + Diphosphate + L-Prolyl-tRNA(Pro) (R03661, EC 6.1.1.15). Catalysed by prolyl-tRNA synthetase: proS (MSIM_06380).
- L-Serine => L-Seryl-tRNA(Ser). ATP + L-Serine + tRNA(Ser) <=> AMP + Diphosphate + L-Seryl-tRNA(Ser) (R03662, EC 6.1.1.11). Catalysed by seryl-tRNA synthetase: serS (MSIM_25730).
- L-Threonine => L-Threonyl-tRNA(Thr). ATP + L-Threonine + tRNA(Thr) <=> AMP + Diphosphate + L-Threonyl-tRNA(Thr) (R03663, EC 6.1.1.3). Catalysed by threonyl-tRNA synthetase: thrS (MSIM_04190).
- L-Tryptophan => L-Tryptophanyl-tRNA(Trp). ATP + L-Tryptophan + tRNA(Trp) <=> AMP + Diphosphate + L-Tryptophanyl-tRNA(Trp) (R03664, EC 6.1.1.2). Catalysed by tryptophanyl-tRNA synthetase: trpS (MSIM_14150).
- L-Valine => L-Valyl-tRNA(Val). ATP + L-Valine + tRNA(Val) <=> AMP + Diphosphate + L-Valyl-tRNA(Val) (R03665, EC 6.1.1.9). Catalysed by valyl-tRNA synthetase: valS (MSIM_41780).
- L-Aspartate => L-Aspartyl-tRNA(Asp). tRNA(Asp) + L-Aspartate + ATP <=> L-Aspartyl-tRNA(Asp) + Diphosphate + AMP (R05577, EC 6.1.1.12). Catalysed by aspartyl-tRNA synthetase: aspS (MSIM_03470).
- L-Glutamate => L-Glutamyl-tRNA(Glu). tRNA(Glu) + L-Glutamate + ATP <=> L-Glutamyl-tRNA(Glu) + Diphosphate + AMP (R05578, EC 6.1.1.17). Catalysed by glutamyl-tRNA synthetase: gltX (MSIM_08220).
- L-Serine => L-Seryl-tRNA(Sec). ATP + L-Serine + tRNA(Sec) <=> AMP + Diphosphate + L-Seryl-tRNA(Sec) (R08218, EC 6.1.1.11). Catalysed by seryl-tRNA synthetase: serS.
- L-Seryl-tRNA(Sec) => L-Selenocysteinyl-tRNA(Sec). L-Seryl-tRNA(Sec) + Selenophosphoric acid <=> L-Selenocysteinyl-tRNA(Sec) + Orthophosphate (R08219, EC 2.9.1.1). Catalysed by L-seryl-tRNA(Ser) seleniumtransferase: selA (MSIM_23310).

Other genes on the map
- MSIM_t00090: tRNA-Ala [K14218]
- MSIM_t00200: tRNA-Ala [K14218]
- MSIM_t00350: tRNA-Ala [K14218]
- MSIM_t00240: tRNA-Arg [K14219]
- MSIM_t00340: tRNA-Arg [K14219]
- MSIM_t00390: tRNA-Arg [K14219]
- MSIM_t00430: tRNA-Arg [K14219]
- MSIM_t00470: tRNA-Asn [K14220]
- MSIM_t00320: tRNA-Asp [K14221]
- MSIM_t00040: tRNA-Cys [K14222]
- MSIM_t00490: tRNA-Cys [K14222]
- MSIM_t00070: tRNA-Gln [K14223]
- MSIM_t00360: tRNA-Gln [K14223]
- MSIM_t00060: tRNA-Glu [K14224]
- MSIM_t00310: tRNA-Glu [K14224]
- MSIM_t00030: tRNA-Gly [K14225]
- MSIM_t00170: tRNA-Gly [K14225]
- MSIM_t00450: tRNA-Gly [K14225]
- MSIM_t00420: tRNA-His [K14226]
- MSIM_t00210: tRNA-Ile [K14227]
- MSIM_t00010: tRNA-Leu [K14228]
- MSIM_t00190: tRNA-Leu [K14228]
- MSIM_t00370: tRNA-Leu [K14228]
- MSIM_t00400: tRNA-Leu [K14228]
- MSIM_t00510: tRNA-Leu [K14228]
- MSIM_t00300: tRNA-Lys [K14229]
- MSIM_t00410: tRNA-Lys [K14229]
- MSIM_t00100: tRNA-Met [K14230]
- MSIM_t00130: tRNA-Met [K14230]
- MSIM_t00480: tRNA-Met [K14230]
- MSIM_t00330: tRNA-Phe [K14231]
- MSIM_t00270: tRNA-Pro [K14232]
- MSIM_t00460: tRNA-Pro [K14232]
- MSIM_t00520: tRNA-Pro [K14232]
- MSIM_t00220: tRNA-Ser [K14233]
- MSIM_t00230: tRNA-Ser [K14233]
- MSIM_t00250: tRNA-Ser [K14233]
- MSIM_t00260: tRNA-Ser [K14233]
- MSIM_t00140: tRNA-Thr [K14234]
- MSIM_t00280: tRNA-Thr [K14234]
- MSIM_t00290: tRNA-Thr [K14234]
- MSIM_t00120: tRNA-Trp [K14235]
- MSIM_t00150: tRNA-Tyr [K14236]
- MSIM_t00020: tRNA-Val [K14237]
- MSIM_t00050: tRNA-Val [K14237]
- MSIM_t00500: tRNA-Val [K14237]
- MSIM_t00180: tRNA-Sec [K14238]
